Organism: Kitasatospora setae KM-6054. Proteins placed by automatic annotation (unreviewed entries).

Sub-pathway: protein N(6)-(lipoyl)lysine from octanoyl-[acyl-carrier-protein]
Step 1 of 2: lipoyl(octanoyl) transferase (EC 2.3.1.181). Genes: lipB (KSE_22260, E4NA17)
  octanoyl-[ACP] + L-lysyl-[protein] = N(6)-octanoyl-L-lysyl-[protein] + holo-[ACP] + H(+) [RHEA:17665]
Step 2 of 2: lipoyl synthase (EC 2.8.1.8). Genes: lipA (KSE_22270, E4NA18)
  [[Fe-S] cluster scaffold protein carrying a second [4Fe-4S](2+) cluster] + N(6)-octanoyl-L-lysyl-[protein] + 2 oxidized [2Fe-2S]-[ferredoxin] + 2 S-adenosyl-L-methionine + 4 H(+) = [[Fe-S] cluster scaffold protein] + N(6)-[(R)-dihydrolipoyl]-L-lysyl-[protein] + 4 Fe(3+) + 2 hydrogen sulfide + 2 5'-deoxyadenosine + 2 L-methionine + 2 reduced [2Fe-2S]-[ferredoxin] [RHEA:16585]

Pathway: protein lipoylation via endogenous pathway (protein modification) in Kitasatospora setae KM-6054.
